EMBL GEMs Selenomonas artemidis DSM 19719: Glycine, serine, alanine, and threonine metabolism
Organism: Selenomonas artemidis DSM 19719
3 reactions and 3 genes.
The model file names no subsystems; reactions are grouped by the subsystem or pathway that their identifiers have in BiGG, VMH, KEGG or MetaCyc, so a group may be only a fragment of its pathway.

1. HSDx, EC 1.1.1.3
   L-Homoserine + NAD+ ⇌ L-Aspartate 4-semialdehyde + H+ + NADH  (cytosol)
   Genes: WP_026761866.1

2. L-allo-Threonine Aldolase (THRA2i), EC 4.1.2.5
   L-Allo-threonine → Acetaldehyde + Glycine  (cytosol)
   Genes: WP_026761935.1

3. Threonine aldolase (THRAi), EC 4.1.2.5
   L-Threonine → Acetaldehyde + Glycine  (cytosol)
   Genes: WP_026761935.1 or WP_026762817.1

Genes: WP_026761866.1, WP_026761935.1, WP_026762817.1